# gene05167-v1.0-hybrid targets

Organism: Fragaria vesca
Source: PlantRegMap
Method: promoter motif matches that lie in conserved elements or pass the FunTFBS conservation filter

Targets with a functional binding site (FunTFBS) (10):
gene16801-v1.0-hybrid, gene01893-v1.0-hybrid, gene24502-v1.0-hybrid, gene02589-v1.0-hybrid, gene03892-v1.0-hybrid, gene05640-v1.0-hybrid, gene19931-v1.0-hybrid, gene29562-v1.0-hybrid, gene01014-v1.0-hybrid, gene04484-v1.0-hybrid

Targets with a motif in a conserved element (44):
gene21535-v1.0-hybrid, gene14539-v1.0-hybrid, gene27763-v1.0-hybrid, gene28943-v1.0-hybrid, gene02534-v1.0-hybrid, gene14420-v1.0-hybrid, gene22317-v1.0-hybrid, gene06072-v1.0-hybrid, gene00217-v1.0-hybrid, gene32351-v1.0-hybrid, gene09039-v1.0-hybrid, gene10060-v1.0-hybrid, gene05872-v1.0-hybrid, gene29595-v1.0-hybrid, gene18376-v1.0-hybrid, gene26670-v1.0-hybrid, gene31041-v1.0-hybrid, gene05352-v1.0-hybrid, gene14008-v1.0-hybrid, gene11575-v1.0-hybrid, gene22584-v1.0-hybrid, gene23549-v1.0-hybrid, gene22320-v1.0-hybrid, gene30999-v1.0-hybrid, gene02316-v1.0-hybrid,
gene30571-v1.0-hybrid, gene12518-v1.0-hybrid, gene12577-v1.0-hybrid, gene00407-v1.0-hybrid, gene05353-v1.0-hybrid, gene26038-v1.0-hybrid, gene21593-v1.0-hybrid, gene16984-v1.0-hybrid, gene02675-v1.0-hybrid, gene25685-v1.0-hybrid, gene31454-v1.0-hybrid, gene18914-v1.0-hybrid, gene31701-v1.0-hybrid, gene15155-v1.0-hybrid, gene18735-v1.0-hybrid, gene14537-v1.0-hybrid, gene18812-v1.0-hybrid, gene12576-v1.0-hybrid, gene18913-v1.0-hybrid
